O-Antigen nucleotide sugar biosynthesis - Gadus morhua (Atlantic cod)
KEGG pathway gmh00541
Organism: Gadus morhua (Atlantic cod) (Eukaryotes > Animals > Fishes > other Teleostei)
The steps and any description are KEGG's general ones. This genome's genes are matched to them by orthology.
Class: Metabolism > Glycan biosynthesis and metabolism

CMP-Neu5Ac/Neu5Gc biosynthesis, animals, UDP-GlcNAc => CMP-Neu5Ac => CMP-Neu5Gc (module M00955, complete in this genome)
Step 1: UDP-N-acetyl-alpha-D-glucosamine => N-Acetyl-D-mannosamine. UDP-N-acetyl-alpha-D-glucosamine + H2O <=> N-Acetyl-D-mannosamine + UDP (R00414, EC 3.2.1.183). Catalysed by bifunctional UDP-N-acetylglucosamine 2-epimerase / N-acetylmannosamine kinase: gne (115540831).
Step 2: N-Acetyl-D-mannosamine => N-Acetyl-D-mannosamine 6-phosphate. ATP + N-Acetyl-D-mannosamine <=> ADP + N-Acetyl-D-mannosamine 6-phosphate (R02705, EC 2.7.1.60). Catalysed by bifunctional UDP-N-acetylglucosamine 2-epimerase / N-acetylmannosamine kinase: gne.
Step 3: N-Acetyl-D-mannosamine 6-phosphate <=> N-Acetylneuraminate 9-phosphate. N-Acetylneuraminate 9-phosphate + Orthophosphate <=> N-Acetyl-D-mannosamine 6-phosphate + Phosphoenolpyruvate + H2O (R04435, EC 2.5.1.56, 2.5.1.57). Catalysed by sialic acid synthase: nansa (115540714).
Step 4: N-Acetylneuraminate 9-phosphate => N-Acetylneuraminate. N-Acetylneuraminate 9-phosphate + H2O <=> N-Acetylneuraminate + Orthophosphate (R01805, EC 3.1.3.29). Catalysed by N-acylneuraminate-9-phosphatase: nanp (115560154).
Step 5: N-Acetylneuraminate <=> CMP-N-acetylneuraminate. CTP + N-Acetylneuraminate <=> Diphosphate + CMP-N-acetylneuraminate (R01117, EC 2.7.7.43). Catalysed by N-acylneuraminate/3-deoxy-D-glycero-D-galacto-nononate cytidylyltransferase: cmasa (115541460).
Step 6: CMP-N-acetylneuraminate => CMP-N-glycoloylneuraminate. Reaction R01115. No gene is listed for this step.

GDP-L-Fuc biosynthesis, GDP-Man => GDP-L-Fuc (module M01016, complete in this genome)
Step 1: GDP-mannose => GDP-4-dehydro-6-deoxy-D-mannose. GDP-mannose <=> GDP-4-dehydro-6-deoxy-D-mannose + H2O (R00888, EC 4.2.1.47). Catalysed by GDPmannose 4,6-dehydratase: gmds (115555735).
Step 2: GDP-4-dehydro-6-deoxy-D-mannose => GDP-L-fucose. GDP-L-fucose + NADP+ <=> GDP-4-dehydro-6-deoxy-D-mannose + NADPH + H+ (R05692, EC 1.1.1.271). Catalysed by GDP-L-fucose synthase: tsta3 (115555554), 115557312.

Further reactions
  UDP-glucose => UDP-glucuronate. UDP-glucose + H2O + 2 NAD+ <=> UDP-glucuronate + 2 NADH + 2 H+ (R00286, EC 1.1.1.22). Catalysed by UDPglucose 6-dehydrogenase: ugdh (115540832).
  dTDP-glucose => dTDP-4-oxo-6-deoxy-D-glucose. dTDP-glucose <=> dTDP-4-oxo-6-deoxy-D-glucose + H2O (R06513, EC 4.2.1.46). Catalysed by dTDP-glucose 4,6-dehydratase: tgds (115546503).
  D-Mannose 6-phosphate => 3-Deoxy-D-glycero-D-galacto-non-2-ulopyranosonate 9-phosphate. Phosphoenolpyruvate + D-Mannose 6-phosphate + H2O <=> 3-Deoxy-D-glycero-D-galacto-non-2-ulopyranosonate 9-phosphate + Orthophosphate (R11439, EC 2.5.1.132). Catalysed by sialic acid synthase: nansa.
  3-Deoxy-D-glycero-D-galacto-non-2-ulopyranosonate => CMP-3-deoxy-D-glycero-D-galacto-non-2-ulopyranosonate. CTP + 3-Deoxy-D-glycero-D-galacto-non-2-ulopyranosonate <=> Diphosphate + CMP-3-deoxy-D-glycero-D-galacto-non-2-ulopyranosonate (R11441, EC 2.7.7.92). Catalysed by N-acylneuraminate/3-deoxy-D-glycero-D-galacto-nononate cytidylyltransferase: cmasa.
  D-Mannose 1-phosphate <=> GDP-mannose. GTP + D-Mannose 1-phosphate <=> Diphosphate + GDP-mannose (R00885, EC 2.7.7.13). Catalysed by mannose-1-phosphate guanylyltransferase: gmppaa (115533355), gmppb (115557782).
  N-Glycoloyl-neuraminate <=> CMP-N-glycoloylneuraminate. CTP + N-Glycoloyl-neuraminate <=> Diphosphate + CMP-N-glycoloylneuraminate (R04215, EC 2.7.7.43). Catalysed by N-acylneuraminate/3-deoxy-D-glycero-D-galacto-nononate cytidylyltransferase: cmasa.
  N-Acetylneuraminate => N-Acetyl-D-mannosamine. N-Acetylneuraminate <=> N-Acetyl-D-mannosamine + Pyruvate (R01811, EC 4.1.3.3). Catalysed by N-acetylneuraminate lyase: npl (115556185).
  D-Glucose 1-phosphate <=> UDP-glucose. UTP + D-Glucose 1-phosphate <=> Diphosphate + UDP-glucose (R00289, EC 2.7.7.9). Catalysed by UTP--glucose-1-phosphate uridylyltransferase: ugp2 (115540948), ugp2b (115559873).
  N-Acetyl-alpha-D-glucosamine 1-phosphate => UDP-N-acetyl-alpha-D-glucosamine. UTP + N-Acetyl-alpha-D-glucosamine 1-phosphate <=> Diphosphate + UDP-N-acetyl-alpha-D-glucosamine (R00416, EC 2.7.7.23). Catalysed by UDP-N-acetylglucosamine/UDP-N-acetylgalactosamine diphosphorylase: uap1l1 (115542050), uap1 (115556127).

Modules complete in this genome
  CMP-Neu5Ac/Neu5Gc biosynthesis, animals, UDP-GlcNAc => CMP-Neu5Ac => CMP-Neu5Gc (M00955)
  GDP-L-Fuc biosynthesis, GDP-Man => GDP-L-Fuc (M01016)
